ecModel_batch_curated (Yeast-Species-GEMs, ec_Tetrapisispora_phaffii_GEM): Fructose and mannose metabolism
Organism: Tetrapisispora phaffii
34 reactions and 18 genes.

reaction | equation | compartment | EC | gene rule | PMID
dihydroxyacetone kinase | ATP + glycerone => ADP + dihydroxyacetone phosphate + H+ | cytoplasm | 2.7.1.28, 2.7.1.29 | G8BPA9_TETPH | -
triose-phosphate isomerase (No1) | dihydroxyacetone phosphate + 5.5556e-07 prot_G8C0I1 => glyceraldehyde 3-phosphate | cytoplasm | - | G8C0I1_TETPH | -
fructose-bisphosphate aldolase (reversible) (No1) | dihydroxyacetone phosphate + glyceraldehyde 3-phosphate + 0.13889 prot_G8C189 => D-fructose 1,6-bisphosphate | cytoplasm | - | G8C189_TETPH | -
fructose-bisphosphatase | D-fructose 1,6-bisphosphate + H2O => D-fructose 6-phosphate + phosphate | cytoplasm | 3.1.3.11 | G8BQG5_TETPH | -
6-phosphofructo-2-kinase | ATP + D-fructose 6-phosphate => ADP + beta-D-fructose 2,6-bisphosphate + H+ | cytoplasm | 2.7.1.105 | G8BRV2_TETPH or G8BMJ6_TETPH or G8BV21_TETPH | -
fructose-2,6-bisphosphate 2-phosphatase | beta-D-fructose 2,6-bisphosphate + H2O => D-fructose 6-phosphate + phosphate | cytoplasm | 3.1.3.46 | G8BZD0_TETPH or G8BN89_TETPH | -
phosphofructokinase (arm) | ATP + D-fructose 6-phosphate => pmet_r_0886 | cytoplasm | - | G8BWG9_TETPH or G8BNW7_TETPH | -
phosphofructokinase (No1) | pmet_r_0886 + 7.7809e-07 prot_G8BWG9 => ADP + D-fructose 1,6-bisphosphate + H+ | cytoplasm | - | G8BWG9_TETPH | -
fructose-bisphosphate aldolase (No1) | D-fructose 1,6-bisphosphate + 4.3066e-06 prot_G8C189 => dihydroxyacetone phosphate + glyceraldehyde 3-phosphate | cytoplasm | - | G8C189_TETPH | -
D-fructose 1-phosphate D-glyceraldehyde-3-phosphate-lyase (reversible) (No1) | D-glyceraldehyde + dihydroxyacetone phosphate + 0.13889 prot_G8C189 => D-fructose 1-phosphate | cytoplasm | - | G8C189_TETPH | -
D-fructose 1-phosphate D-glyceraldehyde-3-phosphate-lyase (No1) | D-fructose 1-phosphate + 4.5687e-05 prot_G8C189 => D-glyceraldehyde + dihydroxyacetone phosphate | cytoplasm | - | G8C189_TETPH | -
sedoheptulose 1,7-bisphosphate D-glyceraldehyde-3-phosphate-lyase (reversible) (No1) | D-erythrose 4-phosphate + dihydroxyacetone phosphate + 0.13889 prot_G8C189 => sedoheptulose 1,7-bisphosphate | cytoplasm | - | G8C189_TETPH | -
sedoheptulose 1,7-bisphosphate D-glyceraldehyde-3-phosphate-lyase (No1) | sedoheptulose 1,7-bisphosphate + 0.092593 prot_G8C189 => D-erythrose 4-phosphate + dihydroxyacetone phosphate | cytoplasm | - | G8C189_TETPH | -
triose-phosphate isomerase (reversible) (No1) | glyceraldehyde 3-phosphate + 1.6633e-08 prot_G8C0I1 => dihydroxyacetone phosphate | cytoplasm | - | G8C0I1_TETPH | -
phosphofructokinase (No2) | pmet_r_0886 + 7.7809e-07 prot_G8BNW7 => ADP + D-fructose 1,6-bisphosphate + H+ | cytoplasm | - | G8BNW7_TETPH | -
mannose-6-phosphate isomerase (reversible) (No1) | D-fructose 6-phosphate + 1.9701e-06 prot_G8BZV3 => D-mannose 6-phosphate | cytoplasm | - | G8BZV3_TETPH | -
mannose-6-phosphate isomerase (No1) | D-mannose 6-phosphate + 1.3889e-05 prot_G8BZV3 => D-fructose 6-phosphate | cytoplasm | - | G8BZV3_TETPH | -
phosphomannomutase (reversible) (No1) | D-mannose 6-phosphate + 2.775e-05 prot_G8BS41 => D-mannose 1-phosphate | cytoplasm | - | G8BS41_TETPH | -
mannose-1-phosphate guanylyltransferase | D-mannose 1-phosphate + GTP + H+ => diphosphate + GDP-alpha-D-mannose | cytoplasm | 2.7.7.13 | G8BQG4_TETPH or G8BQG4_TETPH | -
phosphomannomutase (No1) | D-mannose 1-phosphate + 6.3131e-05 prot_G8BS41 => D-mannose 6-phosphate | cytoplasm | - | G8BS41_TETPH | -
hexokinase (D-fructose:ATP) (arm) | ATP + D-fructose => pmet_r_0533 | cytoplasm | - | G8BPA7_TETPH or G8BWD5_TETPH | -
hexokinase (D-fructose:ATP) (No1) | pmet_r_0533 + 4.9781e-06 prot_G8BPA7 => ADP + D-fructose 6-phosphate + H+ | cytoplasm | - | G8BPA7_TETPH | -
hexokinase (D-fructose:ATP) (No2) | pmet_r_0533 + 4.9781e-06 prot_G8BWD5 => ADP + D-fructose 6-phosphate + H+ | cytoplasm | - | G8BWD5_TETPH | -
hexokinase (D-glucose:ATP) (arm) | ATP + D-glucose => pmet_r_0534 | cytoplasm | - | G8BWD5_TETPH or G8BU88_TETPH or G8BQ73_TETPH or G8BPA7_TETPH | -
hexokinase (D-glucose:ATP) (No1) | 4.9781e-06 prot_G8BWD5 + pmet_r_0534 => ADP + D-glucose 6-phosphate + H+ | cytoplasm | - | G8BWD5_TETPH | -
hexokinase (D-glucose:ATP) (No2) | pmet_r_0534 + 4.9781e-06 prot_G8BU88 => ADP + D-glucose 6-phosphate + H+ | cytoplasm | - | G8BU88_TETPH | -
hexokinase (D-glucose:ATP) (No3) | pmet_r_0534 + 4.9781e-06 prot_G8BQ73 => ADP + D-glucose 6-phosphate + H+ | cytoplasm | - | G8BQ73_TETPH | -
hexokinase (D-glucose:ATP) (No4) | 4.9781e-06 prot_G8BPA7 + pmet_r_0534 => ADP + D-glucose 6-phosphate + H+ | cytoplasm | - | G8BPA7_TETPH | -
hexokinase (D-mannose:ATP) (arm) | ATP + D-mannose => pmet_r_0535 | cytoplasm | - | G8BPA7_TETPH or G8BWD5_TETPH | -
hexokinase (D-mannose:ATP) (No1) | 4.9781e-06 prot_G8BPA7 + pmet_r_0535 => ADP + D-mannose 6-phosphate + H+ | cytoplasm | - | G8BPA7_TETPH | -
hexokinase (D-mannose:ATP) (No2) | 4.9781e-06 prot_G8BWD5 + pmet_r_0535 => ADP + D-mannose 6-phosphate + H+ | cytoplasm | - | G8BWD5_TETPH | -
phosphofructokinase (s7p) (arm) | ATP + sedoheptulose 7-phosphate => pmet_r_0887 | cytoplasm | - | G8BWG9_TETPH or G8BNW7_TETPH | -
phosphofructokinase (s7p) (No1) | 7.7809e-07 prot_G8BWG9 + pmet_r_0887 => ADP + H+ + sedoheptulose 1,7-bisphosphate | cytoplasm | - | G8BWG9_TETPH | -
phosphofructokinase (s7p) (No2) | 7.7809e-07 prot_G8BNW7 + pmet_r_0887 => ADP + H+ + sedoheptulose 1,7-bisphosphate | cytoplasm | - | G8BNW7_TETPH | -